L-threonine biosynthesis in Rahnella sikkimica

Class: Amino-acid biosynthesis. Proteins placed by automatic annotation (unreviewed entries).

Sub-pathway: L-threonine from L-aspartate
Step 1 of 5: aspartate kinase (EC 2.7.2.4). Genes: BV494_18540 (A0A2L1UX07)
  L-aspartate + ATP = 4-phospho-L-aspartate + ADP [RHEA:23776]
Step 1 of 5: aspartate kinase (EC 2.7.2.4); homoserine dehydrogenase (EC 1.1.1.3). Genes: BV494_13765 (A0A2L1USL1), metL (BV494_17480, A0A2L1UUH0)
  L-aspartate + ATP = 4-phospho-L-aspartate + ADP [RHEA:23776]
  L-homoserine + NAD(+) = L-aspartate 4-semialdehyde + NADH + H(+) [RHEA:15757]
  L-homoserine + NADP(+) = L-aspartate 4-semialdehyde + NADPH + H(+) [RHEA:15761]
Step 2 of 5: aspartate-semialdehyde dehydrogenase (EC 1.2.1.11). Genes: asd (BV494_15705, A0A2L1UTT8)
  L-aspartate 4-semialdehyde + phosphate + NADP(+) = 4-phospho-L-aspartate + NADPH + H(+) [RHEA:24284]
Step 4 of 5: homoserine kinase (EC 2.7.1.39). Genes: thrB (BV494_13760, A0A2L1USM0)
  L-homoserine + ATP = O-phospho-L-homoserine + ADP + H(+) [RHEA:13985]
Step 5 of 5: threonine synthase (EC 4.2.3.1). Genes: BV494_13755 (A0A2L1USK2)
  O-phospho-L-homoserine + H2O = L-threonine + phosphate [RHEA:10840]
